Tetrahydrofolate biosynthesis in Dothidotthia symphoricarpi CBS 119687

Class: Cofactor biosynthesis. Proteins placed by automatic annotation (unreviewed entries).

Sub-pathway: 4-aminobenzoate from chorismate
Step 1 of 2: aminodeoxychorismate synthase (EC 2.6.1.85). Genes: P153DRAFT_423317 (A0A6A6AA91)
  chorismate + L-glutamine = 4-amino-4-deoxychorismate + L-glutamate [RHEA:11672]

Sub-pathway: 7,8-dihydrofolate from 2-amino-4-hydroxy-6-hydroxymethyl-7,8-dihydropteridine diphosphate and 4-aminobenzoate
Step 1 of 2: dihydropteroate synthase (EC 2.5.1.15); 2-amino-4-hydroxy-6-hydroxymethyldihydropteridine diphosphokinase (EC 2.7.6.3); dihydroneopterin aldolase (EC 4.1.2.25). Genes: P153DRAFT_379082 (A0A6A6A2N7)
  (7,8-dihydropterin-6-yl)methyl diphosphate + 4-aminobenzoate = 7,8-dihydropteroate + diphosphate [RHEA:19949]
  6-hydroxymethyl-7,8-dihydropterin + ATP = (7,8-dihydropterin-6-yl)methyl diphosphate + AMP + H(+) [RHEA:11412]
  7,8-dihydroneopterin = 6-hydroxymethyl-7,8-dihydropterin + glycolaldehyde [RHEA:10540]

Not placed at a step:
Other members. Genes: P153DRAFT_298072 (A0A6A6A1Y4)
